Organism: Clostridium chauvoei JF4335. Proteins placed by automatic annotation (unreviewed entries).

Member: glucose-6-phosphate isomerase (EC 5.3.1.9). Genes: pgi (CCH01_24030, S6F692)
  alpha-D-glucose 6-phosphate = beta-D-fructose 6-phosphate [RHEA:11816]
Member: triose-phosphate isomerase (EC 5.3.1.1). Genes: tpiA (CCH01_21580, A0A1U6JMZ4)
  D-glyceraldehyde 3-phosphate = dihydroxyacetone phosphate [RHEA:18585]
Member: L-serine ammonia-lyase (EC 4.3.1.17). Genes: CCH01_21960 (S6EMY6)
  L-serine = pyruvate + NH4(+) [RHEA:19169]

Pathway: gluconeogenesis (carbohydrate biosynthesis) in Clostridium chauvoei JF4335.
